altered folate cycle metabolic pathway
Sus scrofa, Rat Genome Database Pathway Ontology annotations

Identifier: PW:0001208
Parent terms: is a altered folate metabolic pathway; is a folate cycle metabolic pathway
Evidence codes: ISO sequence orthology

Genes annotated directly (8):
- ALDH1L1 (aldehyde dehydrogenase 1 family member L1): ISO PMID:22353665
- DHFR (dihydrofolate reductase): ISO PMID:22108709
- FOLR1 (folate receptor alpha): ISO PMID:22108709
- MTHFD1 (methylenetetrahydrofolate dehydrogenase, cyclohydrolase and formyltetrahydrofolate synthetase 1): ISO PMID:22108709
- MTHFR (methylenetetrahydrofolate reductase): ISO PMID:22108709
- MTR (5-methyltetrahydrofolate-homocysteine methyltransferase): ISO PMID:22108709
- MTRR (5-methyltetrahydrofolate-homocysteine methyltransferase reductase): ISO PMID:22108709
- SLC46A1 (solute carrier family 46 member 1): ISO PMID:22108709
